Glycosylphosphatidylinositol-anchor biosynthesis in Anaerosporomusa subterranea

Class: Glycolipid biosynthesis. Proteins placed by automatic annotation (unreviewed entries).

Other members. Genes: AXX12_01835 (A0A154BSK0)
